Pyrimidine metabolism - Dendroctonus ponderosae (mountain pine beetle)
KEGG pathway dpa00240
Organism: Dendroctonus ponderosae (mountain pine beetle) (Eukaryotes > Animals > Insects > Coleoptera)
Genes are placed on KEGG's reference pathway by orthology. The organism may not use every step.
Class: Metabolism > Nucleotide metabolism

[Pyrimidine degradation, uracil => beta-alanine, thymine => 3-aminoisobutanoate (module M00046, complete in this genome)]
(1) Uracil <=> 5,6-Dihydrouracil. 5,6-Dihydrouracil + NADP+ <=> Uracil + NADPH + H+ (R00978, EC 1.3.1.2). Catalysed by dihydropyrimidine dehydrogenase (NADP+): su(r) (109544561).
(2) 5,6-Dihydrouracil <=> 3-Ureidopropionate. 5,6-Dihydrouracil + H2O <=> 3-Ureidopropionate (R02269, EC 3.5.2.2). Catalysed by dihydropyrimidinase: CRMP (109537946).
(3) 3-Ureidopropionate => beta-Alanine. 3-Ureidopropionate + H2O <=> beta-Alanine + CO2 + Ammonia (R00905, EC 3.5.1.6). Catalysed by beta-ureidopropionase: 109537112.
(4) New starting compound: Thymine <=> (R)-5,6-Dihydrothymine. (R)-5,6-Dihydrothymine + NADP+ <=> Thymine + NADPH + H+ (R01415, EC 1.3.1.2). Catalysed by dihydropyrimidine dehydrogenase (NADP+): su(r).
(5) (R)-5,6-Dihydrothymine <=> (R)-3-Ureidoisobutyrate. (R)-5,6-Dihydrothymine + H2O <=> (R)-3-Ureidoisobutyrate (R03055, EC 3.5.2.2). Catalysed by dihydropyrimidinase: CRMP.
(6) (R)-3-Ureidoisobutyrate => (R)-3-Amino-2-methylpropanoate. (R)-3-Ureidoisobutyrate + H2O <=> (R)-3-Amino-2-methylpropanoate + CO2 + Ammonia (R04666, EC 3.5.1.6). Catalysed by beta-ureidopropionase: 109537112.

[Pyrimidine deoxyribonucleotide biosynthesis, UDP => dTTP (module M00938, complete in this genome)]
(1) UDP => dUDP. dUDP + Thioredoxin disulfide + H2O <=> Thioredoxin + UDP (R02018, EC 1.17.4.1). Catalysed by ribonucleoside-diphosphate reductase subunit M1: RnrL (109535521); ribonucleoside-diphosphate reductase subunit M2: RnrS (109538900).
(2) dUDP <=> dUTP. ATP + dUDP <=> ADP + dUTP (R02331, EC 2.7.4.6). Catalysed by nucleoside-diphosphate kinase: awd (109539130), 109545316.
(3) dUTP => dUMP. dUTP + H2O <=> dUMP + Diphosphate (R02100, EC 3.6.1.23). Catalysed by dUTP diphosphatase: 109536286.
(4) dUMP => dTMP. dUMP + 5,10-Methylenetetrahydrofolate <=> Dihydrofolate + dTMP (R02101, EC 2.1.1.45). Catalysed by thymidylate synthase: 109540199.
(5) dTMP => dTDP. ATP + dTMP <=> ADP + dTDP (R02094, EC 2.7.4.9). Catalysed by dTMP kinase: 109544592.
(6) dTDP <=> dTTP. ATP + dTDP <=> ADP + dTTP (R02093, EC 2.7.4.6). Catalysed by nucleoside-diphosphate kinase: awd, 109545316.

[Pyrimidine ribonucleotide biosynthesis, UMP => UDP/UTP,CDP/CTP (module M00052, complete in this genome)]
(1) UMP <=> UDP. ATP + UMP <=> ADP + UDP (R00158, EC 2.7.4.14). Catalysed by UMP-CMP kinase: Dak1 (109536627); UMP-CMP kinase 2, mitochondrial: 109546750.
(2) UDP <=> UTP. ATP + UDP <=> ADP + UTP (R00156, EC 2.7.4.6). Catalysed by nucleoside-diphosphate kinase: awd, 109545316.
(3) UTP => CTP. ATP + UTP + Ammonia <=> ADP + Orthophosphate + CTP (R00571, EC 6.3.4.2). Catalysed by CTP synthase: 109542827. Alternatively: ATP + UTP + L-Glutamine + H2O <=> ADP + Orthophosphate + CTP + L-Glutamate (R00573, EC 6.3.4.2). Catalysed by CTP synthase: 109542827.
(4) CTP <=> CDP. ATP + CDP <=> ADP + CTP (R00570, EC 2.7.4.6). Catalysed by nucleoside-diphosphate kinase: awd, 109545316.

[Deoxyribonucleotide biosynthesis, ADP/GDP/CDP/UDP => dATP/dGTP/dCTP/dUTP (module M00053, complete in this genome)]
(1) ADP => dADP. dADP + Thioredoxin disulfide + H2O <=> Thioredoxin + ADP (R02017, EC 1.17.4.1). Catalysed by ribonucleoside-diphosphate reductase subunit M1: RnrL; ribonucleoside-diphosphate reductase subunit M2: RnrS.
(2) dADP => dATP. ATP + dADP <=> ADP + dATP (R01137, EC 2.7.4.6). Catalysed by nucleoside-diphosphate kinase: awd, 109545316.
(3) New starting compound: GDP => dGDP. dGDP + Thioredoxin disulfide + H2O <=> GDP + Thioredoxin (R02019, EC 1.17.4.1). Catalysed by ribonucleoside-diphosphate reductase subunit M1: RnrL; ribonucleoside-diphosphate reductase subunit M2: RnrS.
(4) dGDP => dGTP. ATP + dGDP <=> ADP + dGTP (R01857, EC 2.7.4.6). Catalysed by nucleoside-diphosphate kinase: awd, 109545316.
(5) New starting compound: CDP => dCDP. dCDP + Thioredoxin disulfide + H2O <=> Thioredoxin + CDP (R02024, EC 1.17.4.1). Catalysed by ribonucleoside-diphosphate reductase subunit M1: RnrL; ribonucleoside-diphosphate reductase subunit M2: RnrS.
(6) dCDP <=> dCTP. ATP + dCDP <=> ADP + dCTP (R02326, EC 2.7.4.6). Catalysed by nucleoside-diphosphate kinase: awd, 109545316.
(7) New starting compound: UDP => dUDP. Reaction R02018 (RnrL, RnrS), as in step 1 of module M00938.
(8) dUDP <=> dUTP. Reaction R02331 (awd, 109545316), as in step 2 of module M00938.

[De novo pyrimidine biosynthesis, glutamine (+ PRPP) => UMP (module M00051, partly present)]
(1) L-Glutamine => Carbamoyl phosphate. 2 ATP + L-Glutamine + HCO3- + H2O <=> 2 ADP + Orthophosphate + L-Glutamate + Carbamoyl phosphate (R00575, EC 6.3.5.5). Catalysed by carbamoyl-phosphate synthase / aspartate carbamoyltransferase / dihydroorotase: rudimentary (109533123).
(2) Carbamoyl phosphate => N-Carbamoyl-L-aspartate. Carbamoyl phosphate + L-Aspartate <=> Orthophosphate + N-Carbamoyl-L-aspartate (R01397, EC 2.1.3.2). Catalysed by carbamoyl-phosphate synthase / aspartate carbamoyltransferase / dihydroorotase: rudimentary.
(3) N-Carbamoyl-L-aspartate <=> (S)-Dihydroorotate. (S)-Dihydroorotate + H2O <=> N-Carbamoyl-L-aspartate (R01993, EC 3.5.2.3). Catalysed by carbamoyl-phosphate synthase / aspartate carbamoyltransferase / dihydroorotase: rudimentary.
(4) (S)-Dihydroorotate <=> Orotate. (S)-Dihydroorotate + Quinone <=> Orotate + Hydroquinone (R01868, EC 1.3.5.2). Catalysed by dihydroorotate dehydrogenase: Dhod (109541594).
(5) Orotate + 5-Phospho-alpha-D-ribose 1-diphosphate <=> Orotidine 5'-phosphate. Orotidine 5'-phosphate + Diphosphate <=> Orotate + 5-Phospho-alpha-D-ribose 1-diphosphate (R01870, EC 2.4.2.10). Catalysed by uridine monophosphate synthetase: 109544888.
(6) Orotidine 5'-phosphate => UMP. Orotidine 5'-phosphate <=> UMP + CO2 (R00965, EC 4.1.1.23). Catalysed by uridine monophosphate synthetase: 109544888.

[Further reactions]
UMP => Uridine. UMP + H2O <=> Uridine + Orthophosphate (R00963, EC 3.1.3.5). Catalysed by 5'-nucleotidase: 109534147, Nt5b (109535948); 5'-nucleotidase: 109546314.
Uridine => UMP. ATP + Uridine <=> ADP + UMP (R00964, EC 2.7.1.48). Catalysed by uridine kinase: l(2)k01209 (109542259), 109543145.
Uridine => UMP. UTP + Uridine <=> UDP + UMP (R00967). Catalysed by uridine kinase: l(2)k01209, 109543145.
Uridine => UMP. GTP + Uridine <=> GDP + UMP (R00968, EC 2.7.1.48). Catalysed by uridine kinase: l(2)k01209, 109543145.
Uridine => UMP. ITP + Uridine <=> IDP + UMP (R00970). Catalysed by uridine kinase: l(2)k01209, 109543145.
Uridine <=> Uracil. Uridine + Orthophosphate <=> Uracil + alpha-D-Ribose 1-phosphate (R01876, EC 2.4.2.3). Catalysed by uridine phosphorylase: 109539743, 125502404.
Uridine => UMP. dGTP + Uridine <=> dGDP + UMP (R01880). Catalysed by uridine kinase: l(2)k01209, 109543145.
Uridine => UMP. dTTP + Uridine <=> dTDP + UMP (R02097). Catalysed by uridine kinase: l(2)k01209, 109543145.
Uridine => UMP. dCTP + Uridine <=> dCDP + UMP (R02327). Catalysed by uridine kinase: l(2)k01209, 109543145.
Uridine => UMP. dUTP + Uridine <=> dUDP + UMP (R02332). Catalysed by uridine kinase: l(2)k01209, 109543145.
UDP => UMP. UDP + H2O <=> UMP + Orthophosphate (R00155, EC 3.6.1.6). Catalysed by ectonucleoside triphosphate diphosphohydrolase 5/6: 109547015; soluble calcium-activated nucleotidase 1: 109538940.
dUMP => dUDP. ATP + dUMP <=> ADP + dUDP (R02098, EC 2.7.4.9). Catalysed by dTMP kinase: 109544592.
dUMP => Deoxyuridine. dUMP + H2O <=> Deoxyuridine + Orthophosphate (R02102, EC 3.1.3.5, 3.1.3.89). Catalysed by 5'-nucleotidase: 109534147, Nt5b; 5'-deoxynucleotidase: 109536317; 5'-nucleotidase: 109546314.
Deoxyuridine => dUMP. ATP + Deoxyuridine <=> ADP + dUMP (R02099, EC 2.7.1.145). Catalysed by deoxynucleoside kinase: 109542197, 109546462.
Deoxyuridine <=> Uracil. Deoxyuridine + Orthophosphate <=> Uracil + 2-Deoxy-D-ribose 1-phosphate (R02484, EC 2.4.2.3). Catalysed by uridine phosphorylase: 109539743, 125502404.
dTMP => Thymidine. dTMP + H2O <=> Thymidine + Orthophosphate (R01569, EC 3.1.3.5, 3.1.3.89). Catalysed by 5'-nucleotidase: 109534147, Nt5b; 5'-deoxynucleotidase: 109536317; 5'-nucleotidase: 109546314.
Thymidine => dTMP. ATP + Thymidine <=> ADP + dTMP (R01567, EC 2.7.1.145). Catalysed by deoxynucleoside kinase: 109542197, 109546462.
Cytidine => CMP. ATP + Cytidine <=> ADP + CMP (R00513, EC 2.7.1.48). Catalysed by uridine kinase: l(2)k01209, 109543145.
CMP => Cytidine. CMP + H2O <=> Cytidine + Orthophosphate (R00511, EC 3.1.3.5, 3.1.3.91). Catalysed by 5'-nucleotidase: 109534147, Nt5b; 5'-nucleotidase: 109546314; 7-methylguanosine nucleotidase: cN-IIIB (109535635).
Cytidine => CMP. UTP + Cytidine <=> UDP + CMP (R00516). Catalysed by uridine kinase: l(2)k01209, 109543145.
CMP <=> CDP. ATP + CMP <=> ADP + CDP (R00512, EC 2.7.4.14). Catalysed by UMP-CMP kinase: Dak1; UMP-CMP kinase 2, mitochondrial: 109546750.
dCMP => dUMP. dCMP + H2O <=> dUMP + Ammonia (R01663, EC 3.5.4.12). Catalysed by dCMP deaminase: 109533997.
dCMP => Deoxycytidine. dCMP + H2O <=> Deoxycytidine + Orthophosphate (R01664, EC 3.1.3.5, 3.1.3.89). Catalysed by 5'-nucleotidase: 109534147, Nt5b; 5'-deoxynucleotidase: 109536317; 5'-nucleotidase: 109546314.
Deoxycytidine => dCMP. ATP + Deoxycytidine <=> ADP + dCMP (R01666, EC 2.7.1.145). Catalysed by deoxynucleoside kinase: 109542197, 109546462.
dCMP <=> dCDP. ATP + dCMP <=> ADP + dCDP (R01665, EC 2.7.4.14). Catalysed by UMP-CMP kinase: Dak1; UMP-CMP kinase 2, mitochondrial: 109546750.
2'-Deoxy-5-hydroxymethylcytidine-5'-diphosphate => 2'-Deoxy-5-hydroxymethylcytidine-5'-triphosphate. 2'-Deoxy-5-hydroxymethylcytidine-5'-diphosphate + ATP <=> 2'-Deoxy-5-hydroxymethylcytidine-5'-triphosphate + ADP (R00139, EC 2.7.4.6). Catalysed by nucleoside-diphosphate kinase: awd, 109545316.
Deoxycytidine => Deoxyuridine. Deoxycytidine + H2O <=> Deoxyuridine + Ammonia (R02485, EC 3.5.4.5). Catalysed by cytidine deaminase: 109537828.
Cytidine => CMP. GTP + Cytidine <=> GDP + CMP (R00517, EC 2.7.1.48). Catalysed by uridine kinase: l(2)k01209, 109543145.
Cytidine => CMP. dATP + Cytidine <=> dADP + CMP (R01548). Catalysed by uridine kinase: l(2)k01209, 109543145.
Cytidine => Uridine. Cytidine + H2O <=> Uridine + Ammonia (R01878, EC 3.5.4.5). Catalysed by cytidine deaminase: 109537828.
Cytidine => CMP. dGTP + Cytidine <=> dGDP + CMP (R02091). Catalysed by uridine kinase: l(2)k01209, 109543145.
Cytidine => CMP. dCTP + Cytidine <=> dCDP + CMP (R02371). Catalysed by uridine kinase: l(2)k01209, 109543145.
Cytidine => CMP. dUTP + Cytidine <=> dUDP + CMP (R02372). Catalysed by uridine kinase: l(2)k01209, 109543145.
P1,P4-Bis(5'-uridyl) tetraphosphate => UTP. P1,P4-Bis(5'-uridyl) tetraphosphate + H2O <=> UTP + UMP (R00969, EC 3.6.1.17). Catalysed by bis(5'-nucleosidyl)-tetraphosphatase: 109538612.

[Modules complete in this genome]
Pyrimidine degradation, uracil => beta-alanine, thymine => 3-aminoisobutanoate (M00046)
Pyrimidine ribonucleotide biosynthesis, UMP => UDP/UTP,CDP/CTP (M00052)
Deoxyribonucleotide biosynthesis, ADP/GDP/CDP/UDP => dATP/dGTP/dCTP/dUTP (M00053)
Pyrimidine deoxyribonucleotide biosynthesis, UDP => dTTP (M00938)
